Organism: Sphingorhabdus rigui. Proteins placed by automatic annotation (unreviewed entries).

Sub-pathway: L-glutamate 5-semialdehyde from L-glutamate
Step 1 of 2: glutamate 5-kinase (EC 2.7.2.11). Genes: proB (GGR91_000298, A0A840AYM1)
  L-glutamate + ATP = L-glutamyl 5-phosphate + ADP [RHEA:14877]
Step 2 of 2: glutamate-5-semialdehyde dehydrogenase (EC 1.2.1.41). Genes: proA (GGR91_000269, A0A840AYE8)
  L-glutamate 5-semialdehyde + phosphate + NADP(+) = L-glutamyl 5-phosphate + NADPH + H(+) [RHEA:19541]

Sub-pathway: L-proline from L-glutamate 5-semialdehyde
Step 1 of 1: pyrroline-5-carboxylate reductase (EC 1.5.1.2). Genes: proC (GGR91_000196, A0A840B036)
  L-proline + NADP(+) = (S)-1-pyrroline-5-carboxylate + NADPH + 2 H(+) [RHEA:14109]
  L-proline + NAD(+) = (S)-1-pyrroline-5-carboxylate + NADH + 2 H(+) [RHEA:14105]

Pathway: L-proline biosynthesis (amino-acid biosynthesis) in Sphingorhabdus rigui.
